Tetrahydrofolate biosynthesis in Lentilactobacillus kisonensis DSM 19906 = JCM 15041

Class: Cofactor biosynthesis. Proteins placed by automatic annotation (unreviewed entries).

Sub-pathway: 2-amino-4-hydroxy-6-hydroxymethyl-7,8-dihydropteridine diphosphate from 7,8-dihydroneopterin triphosphate
Step 3 of 4: dihydroneopterin aldolase (EC 4.1.2.25). Genes: FC98_GL000149 (A0A0R1NTQ6)
  7,8-dihydroneopterin = 6-hydroxymethyl-7,8-dihydropterin + glycolaldehyde [RHEA:10540]
Step 4 of 4: 2-amino-4-hydroxy-6-hydroxymethyldihydropteridine diphosphokinase (EC 2.7.6.3); GTP cyclohydrolase I (EC 3.5.4.16). Genes: folE (FC98_GL000150, A0A0R1NSY7)
  6-hydroxymethyl-7,8-dihydropterin + ATP = (7,8-dihydropterin-6-yl)methyl diphosphate + AMP + H(+) [RHEA:11412]
  GTP + H2O = 7,8-dihydroneopterin 3'-triphosphate + formate + H(+) [RHEA:17473]

Sub-pathway: 7,8-dihydrofolate from 2-amino-4-hydroxy-6-hydroxymethyl-7,8-dihydropteridine diphosphate and 4-aminobenzoate
Step 1 of 2: dihydropteroate synthase (EC 2.5.1.15). Genes: FC98_GL000152 (A0A0R1P0H4)
  (7,8-dihydropterin-6-yl)methyl diphosphate + 4-aminobenzoate = 7,8-dihydropteroate + diphosphate [RHEA:19949]

Sub-pathway: 5,6,7,8-tetrahydrofolate from 7,8-dihydrofolate
Step 1 of 1: dihydrofolate reductase (EC 1.5.1.3). Genes: FC98_GL000106 (A0A0R1NYG7)
  (6S)-5,6,7,8-tetrahydrofolate + NADP(+) = 7,8-dihydrofolate + NADPH + H(+) [RHEA:15009]
